Organism: Sphingomonas gei. Proteins placed by automatic annotation (unreviewed entries).

Sub-pathway: heme A from heme O
Step 1 of 1: heme a synthase (EC 1.17.99.9). Genes: ctaA (E5A73_07550, A0A4S1XH67)
  Fe(II)-heme o + 2 A + H2O = Fe(II)-heme a + 2 AH2 [RHEA:63388]

Pathway: heme A biosynthesis (porphyrin-containing compound metabolism) in Sphingomonas gei.
